AMP biosynthesis via salvage pathway in Neogobius melanostomus

Class: Purine metabolism. Proteins placed by automatic annotation (unreviewed entries).

Sub-pathway: AMP from adenine
Step 1 of 1: adenine phosphoribosyltransferase (EC 2.4.2.7). Genes: ENSNMLG00000010054.1 (A0A8C6T372)
  AMP + diphosphate = 5-phospho-alpha-D-ribose 1-diphosphate + adenine [RHEA:16609]

Sub-pathway: AMP from adenosine
Step 1 of 1: adenosine kinase (EC 2.7.1.20). Genes: ENSNMLG00000014679.1 (A0A8C6TIZ2), ENSNMLG00000017640.1 (A0A8C6U6R0)
  adenosine + ATP = AMP + ADP + H(+) [RHEA:20824]
